Glycogen biosynthesis in Clostridium cellulovorans 743B

Class: Glycan biosynthesis. Proteins placed by automatic annotation (unreviewed entries).

Member: glucose-1-phosphate adenylyltransferase (EC 2.7.7.27). Genes: glgC (Clocel_2796, D9SS46), glgC (Clocel_2890, D9SSS3)
  alpha-D-glucose 1-phosphate + ATP + H(+) = ADP-alpha-D-glucose + diphosphate [RHEA:12120]
Member: starch synthase (EC 2.4.1.21). Genes: glgA (Clocel_2892, D9SSS5)
  [(1->4)-alpha-D-glucosyl](n) + ADP-alpha-D-glucose = [(1->4)-alpha-D-glucosyl](n+1) + ADP + H(+) [RHEA:18189]
Other members. Genes: Clocel_3354 (D9SV60)
